Methylglyoxal degradation in Halomonas daqiaonensis

Class: Secondary metabolite metabolism. Proteins placed by automatic annotation (unreviewed entries).

Sub-pathway: (R)-lactate from methylglyoxal
Step 1 of 2: lactoylglutathione lyase (EC 4.4.1.5). Genes: SAMN04488129_104144 (A0A1H7JUW2), SAMN04488129_12132 (A0A1H7UND8)
  (R)-S-lactoylglutathione = methylglyoxal + glutathione [RHEA:19069]
Step 2 of 2: hydroxyacylglutathione hydrolase (EC 3.1.2.6). Genes: gloB (SAMN04488129_10140, A0A1H7FB12)
  an S-(2-hydroxyacyl)glutathione + H2O = a 2-hydroxy carboxylate + glutathione + H(+) [RHEA:21864]
